Protein lipoylation via endogenous pathway in Schizophyllum amplum

Class: Protein modification. Proteins placed by automatic annotation (unreviewed entries).

Sub-pathway: protein N(6)-(lipoyl)lysine from octanoyl-[acyl-carrier-protein]
Step 2 of 2: lipoyl synthase (EC 2.8.1.8). Genes: BD626DRAFT_581935 (A0A550CLM8)
  [[Fe-S] cluster scaffold protein carrying a second [4Fe-4S](2+) cluster] + N(6)-octanoyl-L-lysyl-[protein] + 2 oxidized [2Fe-2S]-[ferredoxin] + 2 S-adenosyl-L-methionine + 4 H(+) = [[Fe-S] cluster scaffold protein] + N(6)-[(R)-dihydrolipoyl]-L-lysyl-[protein] + 4 Fe(3+) + 2 hydrogen sulfide + 2 5'-deoxyadenosine + 2 L-methionine + 2 reduced [2Fe-2S]-[ferredoxin] [RHEA:16585]

Not placed at a step:
Other members. Genes: BD626DRAFT_462765 (A0A550C3C1)
